A KEGG organism pathway
Organism: Oryx dammah (scimitar-horned oryx) (Eukaryotes > Animals > Mammals > Artiodactyla)
Genes are placed on KEGG's reference pathway by orthology. The organism may not use every step.

Interactions and regulation (reference wiring, genes placed by orthology)
- EGF group (EGF, PDGFA, PDGFB, PDGFC, PDGFD) activates EGFR/PDGFRA/PDGFRB.
- EGFR/PDGFRA/PDGFRB activates GRB2 and PIK3CB group (PIK3CB, PIK3CA, PIK3CD, PIK3R2, PIK3R1, 120856226 [PIK3R1_2_3]).
- GRB2 activates SOS1/SOS2.
- SOS1/SOS2 activates HRAS/KRAS/NRAS.
- HRAS/KRAS/NRAS activates RAF1 and RALGDS.
- HRAS/KRAS/NRAS indirectly activates PLD2/PLD1 and PLCG1.
- RAF1 indirectly activates PLD2/PLD1 and CHKB/CHKA/120869404 [CHK].
- RAF1 activates MAP2K1/MAP2K2/120860906 [MAP2K1] by phosphorylation.
- MAP2K1/MAP2K2/120860906 [MAP2K1] activates MAPK1/MAPK3/120882996 [ERK] by phosphorylation.
- MAPK1/MAPK3/120882996 [ERK] inhibits PCYT1A/PCYT1B by phosphorylation.
- MAPK1/MAPK3/120882996 [ERK] induces expression of PLA2G4F group (PLA2G4F, PLA2G4E, PLA2G4B, PLA2G4D, PLA2G4A).
- RALGDS activates MAPK10/MAPK9/MAPK8.
- RALGDS indirectly activates PLD2/PLD1 and CHKB/CHKA/120869404 [CHK].
- MAPK10/MAPK9/MAPK8 inhibits PCYT1A/PCYT1B by phosphorylation.
- MAPK10/MAPK9/MAPK8 induces expression of PLA2G4F group.
- PIK3CB group activates Phosphatidylinositol-3,4,5-trisphosphate.
- PIK3CB group indirectly activates CHKB/CHKA/120869404 [CHK] and PLD2/PLD1.
- Phosphatidylinositol-3,4,5-trisphosphate activates PDPK1.
- PDPK1 activates AKT2/AKT1/AKT3.
- AKT2/AKT1/AKT3 inhibits TSC1/TSC2 by phosphorylation.
- RHEB activates MTOR.
- MTOR activates RPS6KB1/RPS6KB2 by phosphorylation.
- MTOR inhibits EIF4EBP1 by phosphorylation.
- SP1 indirectly activates SLC5A7 group (SLC5A7, SLC44A1, SLC44A2, SLC44A4, SLC44A3, SLC22A1, SLC22A2, SLC22A3, SLC22A4, 120856559 [SLC44A2_4_5], 120861081 [SLC44A2_4_5], 120864742 [SLC22A4_5_21]).
- HIF1A indirectly activates CHKB/CHKA/120869404 [CHK].
- Phosphatidate activates RAF1, MTOR, PIP5K1A/PIP5K1C/PIP5K1B and RAC1 group (RAC1, RAC3, 120858556 [RAC2], 120861180 [RAC2]).
- RAC1 group indirectly activates WASF1/WASF2/WASF3.
- PIP5K1A/PIP5K1C/PIP5K1B indirectly activates WAS.
- JUN/FOS indirectly activates CHKB/CHKA/120869404 [CHK].
- SP1 indirectly activates PLD2/PLD1.
- SP1 indirectly activates PCYT1A/PCYT1B.
- Diacylglycerol activates PRKCA/PRKCB/PRKCG.

Genes
- PIP5K1A (120855884): phosphatidylinositol 4-phosphate 5-kinase type-1 alpha isoform X1 [K00889; EC 2.7.1.68]
- PIP5K1C (120864809): phosphatidylinositol 4-phosphate 5-kinase type-1 gamma isoform X1 [K00889; EC 2.7.1.68]
- PIP5K1B (120869690): phosphatidylinositol 4-phosphate 5-kinase type-1 beta isoform X1 [K00889; EC 2.7.1.68]
- DGKD (120856467): diacylglycerol kinase delta isoform X1 [K00901; EC 2.7.1.107]
- DGKA (120857420): diacylglycerol kinase alpha isoform X1 [K00901; EC 2.7.1.107]
- DGKQ (120861852): diacylglycerol kinase theta [K00901; EC 2.7.1.107]
- DGKE (120866498): diacylglycerol kinase epsilon [K00901; EC 2.7.1.107]
- DGKG (120872350): diacylglycerol kinase gamma isoform X1 [K00901; EC 2.7.1.107]
- DGKZ (120876930): diacylglycerol kinase zeta isoform X1 [K00901; EC 2.7.1.107]
- DGKI (120877625): diacylglycerol kinase iota [K00901; EC 2.7.1.107]
- DGKB (120878027): diacylglycerol kinase beta [K00901; EC 2.7.1.107]
- DGKK (120881640): diacylglycerol kinase kappa [K00901; EC 2.7.1.107]
- DGKH (120883181): diacylglycerol kinase eta isoform X1 [K00901; EC 2.7.1.107]
- PIK3CB (120857849): phosphatidylinositol 4,5-bisphosphate 3-kinase catalytic subunit beta isoform [K00922; EC 2.7.1.153]
- PIK3CA (120871400): phosphatidylinositol 4,5-bisphosphate 3-kinase catalytic subunit alpha isoform [K00922; EC 2.7.1.153]
- PIK3CD (120880186): phosphatidylinositol 4,5-bisphosphate 3-kinase catalytic subunit delta isoform isoform X1 [K00922; EC 2.7.1.153]
- PCYT1A (120870227): choline-phosphate cytidylyltransferase A [K00968; EC 2.7.7.15]
- PCYT1B (120882616): choline-phosphate cytidylyltransferase B isoform X1 [K00968; EC 2.7.7.15]
- CHPT1 (120858669): cholinephosphotransferase 1 isoform X1 [K00994; EC 2.7.8.2]
- PLPP3 (120856089): phospholipid phosphatase 3 isoform X1 [K01080; EC 3.1.3.4, 3.1.3.113, 3.1.3.114, 3.1.3.115]
- PLPP2 (120863745): phospholipid phosphatase 2 isoform X1 [K01080; EC 3.1.3.4, 3.1.3.113, 3.1.3.114, 3.1.3.115]
- PLPP1 (120879519): phospholipid phosphatase 1 isoform X1 [K01080; EC 3.1.3.4, 3.1.3.113, 3.1.3.114, 3.1.3.115]
- PLD2 (120866109): phospholipase D2 isoform X1 [K01115; EC 3.1.4.4]
- PLD1 (120869461): phospholipase D1 isoform X1 [K01115; EC 3.1.4.4]
- PLCG1 (120869330): 1-phosphatidylinositol 4,5-bisphosphate phosphodiesterase gamma-1 isoform X1 [K01116; EC 3.1.4.11]
- 120856226: phosphatidylinositol 3-kinase regulatory subunit gamma [K02649]
- PIK3R2 (120864210): phosphatidylinositol 3-kinase regulatory subunit beta isoform X1 [K02649]
- PIK3R1 (120879604): phosphatidylinositol 3-kinase regulatory subunit alpha isoform X1 [K02649]
- PRKCA (120866588): protein kinase C alpha type isoform X1 [K02677; EC 2.7.11.13]
- HRAS (120874214): GTPase HRas isoform X1 [K02833]
- SOS1 (120851694): son of sevenless homolog 1 isoform X1 [K03099]
- SOS2 (120853124): son of sevenless homolog 2 [K03099]
- EGF (120862277): LOW QUALITY PROTEIN: pro-epidermal growth factor [K04357]
- PDGFA (120882986): platelet-derived growth factor subunit A [K04359]
- EGFR (120867903): epidermal growth factor receptor [K04361; EC 2.7.10.1]
- PDGFRA (120862113): platelet-derived growth factor receptor alpha [K04363; EC 2.7.10.1]
- GRB2 (120866765): growth factor receptor-bound protein 2 [K04364]
- RAF1 (120868108): RAF proto-oncogene serine/threonine-protein kinase isoform X1 [K04366; EC 2.7.11.1]
- MAP2K1 (120852527): dual specificity mitogen-activated protein kinase kinase 1 isoform X1 [K04368; EC 2.7.12.2]
- 120860906: dual specificity mitogen-activated protein kinase kinase 1 isoform X1 [K04368; EC 2.7.12.2]
- MAP2K2 (120864821): dual specificity mitogen-activated protein kinase kinase 2 isoform X1 [K04369; EC 2.7.12.2]
- MAPK1 (120871418): mitogen-activated protein kinase 1 [K04371; EC 2.7.11.24]
- MAPK3 (120876943): mitogen-activated protein kinase 3 [K04371; EC 2.7.11.24]
- 120882996: mitogen-activated protein kinase 1-like [K04371; EC 2.7.11.24]
- FOS (120852702): proto-oncogene c-Fos [K04379]
- RAC1 (120856144): ras-related C3 botulinum toxin substrate 1 [K04392]
- MAPK10 (120861535): mitogen-activated protein kinase 10 isoform X1 [K04440; EC 2.7.11.24]
- MAPK9 (120864358): mitogen-activated protein kinase 9 isoform X1 [K04440; EC 2.7.11.24]
- MAPK8 (120865345): mitogen-activated protein kinase 8 isoform X1 [K04440; EC 2.7.11.24]
- JUN (120857086): transcription factor AP-1 [K04448]
- AKT2 (120872394): RAC-beta serine/threonine-protein kinase isoform X1 [K04456; EC 2.7.11.1]
- AKT1 (120875130): RAC-alpha serine/threonine-protein kinase [K04456; EC 2.7.11.1]
- AKT3 (120880303): RAC-gamma serine/threonine-protein kinase isoform X1 [K04456; EC 2.7.11.1]
- SP1 (120858300): transcription factor Sp1 isoform X1 [K04684]
- RPS6KB1 (120866437): ribosomal protein S6 kinase beta-1 isoform X1 [K04688; EC 2.7.11.1]
- RPS6KB2 (120874776): ribosomal protein S6 kinase beta-2 isoform X1 [K04688; EC 2.7.11.1]
- PDGFRB (120863403): platelet-derived growth factor receptor beta isoform X1 [K05089; EC 2.7.10.1]
- PDGFC (120871511): platelet-derived growth factor C isoform X1 [K05450]
- PDGFD (120876152): platelet-derived growth factor D isoform X1 [K05450]
- WAS (120882095): wiskott-Aldrich syndrome protein [K05747]
- WASF2 (120855132): wiskott-Aldrich syndrome protein family member 2 [K05748]
- WASF1 (120862511): wiskott-Aldrich syndrome protein family member 1 isoform X1 [K05753]
- WASF3 (120882938): wiskott-Aldrich syndrome protein family member 3 [K06083]
- LYPLA1 (120878577): acyl-protein thioesterase 1 isoform X1 [K06128; EC 3.1.1.5]
- PDPK1 (120873714): 3-phosphoinositide-dependent protein kinase 1 [K06276; EC 2.7.11.1]
- SLC44A1 (120864162): choline transporter-like protein 1 isoform X1 [K06515]
- MTOR (120880214): serine/threonine-protein kinase mTOR [K07203; EC 2.7.11.1]
- EIF4EBP1 (120865656): eukaryotic translation initiation factor 4E-binding protein 1 [K07205]
- TSC1 (120852124): hamartin isoform X1 [K07206]
- TSC2 (120873306): tuberin isoform X1 [K07207]
- RHEB (120877946): GTP-binding protein Rheb [K07208]
- KRAS (120858492): GTPase KRas isoform X1 [K07827]
- NRAS (120856043): GTPase NRas [K07828]
- 120858556: ras-related C3 botulinum toxin substrate 2 [K07860]
- 120861180: ras-related C3 botulinum toxin substrate 2 [K07860]
- RAC3 (120866883): ras-related C3 botulinum toxin substrate 3 isoform X1 [K07861]
- SLC22A1 (120862819): solute carrier family 22 member 1 [K08198]
- SLC22A2 (120862820): solute carrier family 22 member 2 [K08199]
- SLC22A3 (120862824): solute carrier family 22 member 3 isoform X1 [K08200]
- SLC22A4 (120864741): solute carrier family 22 member 4 isoform X1 [K08202]
- 120864742: solute carrier family 22 member 5 [K08202]
- HIF1A (120852846): hypoxia-inducible factor 1-alpha isoform X1 [K08268]
- RALGDS (120852130): ral guanine nucleotide dissociation stimulator [K08732]
- CHKB (120857791): choline/ethanolamine kinase [K14156; EC 2.7.1.32, 2.7.1.82]
- 120869404: choline/ethanolamine kinase [K14156; EC 2.7.1.32, 2.7.1.82]
- CHKA (120874103): choline kinase alpha [K14156; EC 2.7.1.32, 2.7.1.82]
- SLC5A7 (120851442): high affinity choline transporter 1 [K14387]
- SLC44A3 (120856837): choline transporter-like protein 3 isoform X1 [K15282]
- 120856559: choline transporter-like protein 5 [K15377]
- 120861081: choline transporter-like protein 5 [K15377]
- SLC44A2 (120863964): choline transporter-like protein 2 isoform X1 [K15377]
- SLC44A4 (120870569): choline transporter-like protein 4 [K15377]
- PLA2G4F (120853166): cytosolic phospholipase A2 zeta isoform X1 [K16342; EC 3.1.1.4]
- PLA2G4E (120853167): cytosolic phospholipase A2 epsilon [K16342; EC 3.1.1.4]
- PLA2G4B (120853172): cytosolic phospholipase A2 beta isoform X1 [K16342; EC 3.1.1.4]
- PLA2G4D (120853656): cytosolic phospholipase A2 delta [K16342; EC 3.1.1.4]
- PLA2G4A (120880448): cytosolic phospholipase A2 [K16342; EC 3.1.1.4]
- PDGFB (120857626): platelet-derived growth factor subunit B isoform X1 [K17386]
- GPCPD1 (120868923): glycerophosphocholine phosphodiesterase GPCPD1 isoform X1 [K18695; EC 3.1.4.2]
- PRKCB (120876193): protein kinase C beta type isoform X1 [K19662; EC 2.7.11.13]
- PRKCG (120871941): protein kinase C gamma type [K19663; EC 2.7.11.13]

Name of this pathway: Choline metabolism in cancer - Oryx dammah (scimitar-horned oryx)
KEGG pathway oda05231
Class: Human Diseases > Cancer: overview
